Exchange/demand reaction in Corynebacterium accolens ATCC 49725
Subsystem of AGORA2 Corynebacterium accolens ATCC 49725, a genome-scale metabolic model of Corynebacterium accolens ATCC 49725, version 2.01. It holds 117 reactions and 99 genes.

reaction | equation | compartment | EC | gene rule | PMID
Demand for ATP, Cytosolic | ATP + H2O -> ADP + H+ + phosphate | cytosol | - | - | -
DNA replication | -> DNA replication | cytosol | - | HMPREF0276_RS00070 and HMPREF0276_RS01310 and HMPREF0276_RS10530 and unknown gene and HMPREF0276_RS00405 and HMPREF0276_RS05405 and unknown gene and HMPREF0276_RS04680 and HMPREF0276_RS06685 and HMPREF0276_RS07330 and HMPREF0276_RS07335 and HMPREF0276_RS00410 and (HMPREF0276_RS01530 or HMPREF0276_RS08135) and HMPREF0276_RS00450 and unknown gene and HMPREF0276_RS01550 and unknown gene and HMPREF0276_RS09195 and unknown gene and HMPREF0276_RS04395 and HMPREF0276_RS05600 and unknown gene and HMPREF0276_RS00425 | -
Protein biosynthesis | -> Protein biosynthesis | cytosol | - | HMPREF0276_RS08005 and HMPREF0276_RS10975 and HMPREF0276_RS02320 and HMPREF0276_RS00075 and HMPREF0276_RS02460 and HMPREF0276_RS06695 and HMPREF0276_RS09250 and HMPREF0276_RS11310 and unknown gene and HMPREF0276_RS02480 and HMPREF0276_RS02485 and HMPREF0276_RS02590 and HMPREF0276_RS10580 and HMPREF0276_RS09255 and HMPREF0276_RS11090 and HMPREF0276_RS02410 and HMPREF0276_RS02360 and HMPREF0276_RS02160 and HMPREF0276_RS02470 and HMPREF0276_RS10250 and HMPREF0276_RS02240 and HMPREF0276_RS02325 and HMPREF0276_RS09270 and HMPREF0276_RS08080 and HMPREF0276_RS02415 and HMPREF0276_RS02535 and HMPREF0276_RS09260 and HMPREF0276_RS09245 and HMPREF0276_RS02365 and HMPREF0276_RS02955 and HMPREF0276_RS02525 and HMPREF0276_RS02530 and HMPREF0276_RS02545 and HMPREF0276_RS02350 and HMPREF0276_RS05330 and HMPREF0276_RS11000 and HMPREF0276_RS05705 and HMPREF0276_RS00065 and HMPREF0276_RS04295 and HMPREF0276_RS05945 and HMPREF0276_RS09265 and HMPREF0276_RS04300 and HMPREF0276_RS02595 and HMPREF0276_RS02345 and HMPREF0276_RS10995 and HMPREF0276_RS03855 and HMPREF0276_RS04425 and HMPREF0276_RS02170 and HMPREF0276_RS02175 and HMPREF0276_RS06550 and HMPREF0276_RS06510 and HMPREF0276_RS08590 and HMPREF0276_RS02330 and HMPREF0276_RS06535 and HMPREF0276_RS10730 and HMPREF0276_RS02475 and unknown gene and HMPREF0276_RS02315 and unknown gene and HMPREF0276_RS02355 and HMPREF0276_RS06380 and HMPREF0276_RS02245 and HMPREF0276_RS02340 and unknown gene and HMPREF0276_RS05755 and HMPREF0276_RS07915 and HMPREF0276_RS09370 and HMPREF0276_RS04255 and HMPREF0276_RS00200 and unknown gene and HMPREF0276_RS02335 and HMPREF0276_RS02465 and HMPREF0276_RS05660 and HMPREF0276_RS02405 and HMPREF0276_RS10545 and HMPREF0276_RS10980 and HMPREF0276_RS10540 | -
RNA transcription | -> RNA transcription | cytosol | - | HMPREF0276_RS02210 and HMPREF0276_RS00400 and unknown gene and HMPREF0276_RS02540 and HMPREF0276_RS00305 and HMPREF0276_RS06240 and unknown gene and HMPREF0276_RS02205 and HMPREF0276_RS05895 and HMPREF0276_RS05680 and HMPREF0276_RS05580 and unknown genes | -
Boundary reactions, cytosol, leaves the system: 4-Hydroxy-benzyl alcohol; 5-deoxyribose; Biotin; teichuronic acid (GlcA + GalNac, 45 repeating unit).
Boundary reactions, cytosol, both ways: 4,5-dihydroxy-2,3-pentanedione; Produced biomass; Peptidoglycan polymer (n-1 subunits).
Boundary reactions, extracellular space, both ways: meso-2,6-Diaminoheptanedioate; Acetate; N-acetyl-D-glucosamine; Adenosylcobalamin; L-alanine; L-alanyl-L-aspartate; L-alanyl-L-glutamine; L-alanyl-L-glutamate; L-alanylglycine; L-alanyl-L-histidine; L-alanyl-L-leucine; L-alanyl-L-threonine; Arbutin; L-arginine; L-asparagine; L-aspartate; Biotin; calcium(2+); Cob(I)alamin; Cob(II)alamin; Cadmium; L-cysteinylglycine; Choline; Citrate; Chloride; Carbon dioxide; Co2+; Cu2+; Gemcitabine; 2,2-Difluorodeoxyuridine; 2-deoxy-D-ribose; Fe2+; Fe3+; Formate; D-Fructose; D-Galactose; galactitol; D-Glucosamine; glycolaldehyde; D-glucose; L-glutamine; L-glutamate; Glycyl-L-asparagine; Glycyl-L-aspartate; glycine betaine; Glycerol; Gly-Cys; Glycyl-L-glutamine; Glycyl-L-glutamate; Glycylleucine; Glycyl-L-methionine; Glycylphenylalanine; Glycylproline; Glycyl-L-tyrosine; proton; Water; Hg2+; Hypoxanthine; L-isoleucine; potassium; L-lactate; L-leucine; Maltose; Maltohexaose; maltotriose; D-Mannose; D-Methionine; L-methionine; L-methionyl-L-alanine; L-methionine-R-sulfoxide; L-Methionine Sulfoxide; magnesium; Mn2+; D-Mannitol; Nitrous oxide; Sodium; Ammonium; Nitric oxide; Nitrite; O2; octadecanoate (n-C18:0); Ornithine; oxalate(2-); Lead; Protoheme; hydrogenphosphate; Diphosphate; L-proline; R406; R788 (Fostamatinib); D-ribose; Riboflavin; Salicin; D-glucitol; L-serine; sulfate; Spermidine; Succinate; Sucrose; Thiamin; Trehalose; L-tyrosine; uracil; L-valine; Xanthine; Zinc.